Ubiquinone and other terpenoid-quinone biosynthesis - Spongiibacter taiwanensis
KEGG pathway staw00130
Organism: Spongiibacter taiwanensis (Prokaryotes > Bacteria > other Gammaproteobacteria > Spongiibacter)
Projected from a reference pathway through KEGG orthologs, so not all of it need apply to this organism.
Only part of this genome's gene assignments is listed here.
Class: Metabolism > Metabolism of cofactors and vitamins

[Ubiquinone biosynthesis, prokaryotes, chorismate (+ polyprenyl-PP) => ubiquinol (module M00117, partly present)]
1. Chorismate <=> 4-Hydroxybenzoate. Reaction R01302.
2. 4-Hydroxybenzoate + all-trans-Polyprenyl diphosphate => 4-Hydroxy-3-polyprenylbenzoate. all-trans-Polyprenyl diphosphate + 4-Hydroxybenzoate <=> 4-Hydroxy-3-polyprenylbenzoate + Diphosphate (R05000, EC 2.5.1.39). Catalysed by 4-hydroxybenzoate polyprenyltransferase: ubiA (NCG89_10200).
3. 4-Hydroxy-3-polyprenylbenzoate => 2-Polyprenylphenol. 2-Polyprenylphenol + CO2 <=> 4-Hydroxy-3-polyprenylbenzoate (R04985, EC 4.1.1.98). Catalysed by 4-hydroxy-3-polyprenylbenzoate decarboxylase: ubiD (NCG89_10445); flavin prenyltransferase: NCG89_06295.
4. 2-Polyprenylphenol => 2-Polyprenyl-6-hydroxyphenol. 2-Polyprenylphenol + NADPH + H+ + Oxygen <=> 2-Polyprenyl-6-hydroxyphenol + NADP+ + H2O (R08768, EC 1.14.13.240). Catalysed by 2-polyprenylphenol 6-hydroxylase: NCG89_11260.
5. 2-Polyprenyl-6-hydroxyphenol => 2-Polyprenyl-6-methoxyphenol. 2-Polyprenyl-6-hydroxyphenol + S-Adenosyl-L-methionine <=> 2-Polyprenyl-6-methoxyphenol + S-Adenosyl-L-homocysteine (R08769, EC 2.1.1.222). Catalysed by 2-polyprenyl-6-hydroxyphenyl methylase / 3-demethylubiquinone-9 3-methyltransferase: ubiG (NCG89_16370).
6. 2-Polyprenyl-6-methoxyphenol => 2-Methoxy-6-all-trans-polyprenyl-1,4-benzoquinol. 2-Polyprenyl-6-methoxyphenol + Oxygen <=> 2-Methoxy-6-all-trans-polyprenyl-1,4-benzoquinol + H2O (R12658, EC 1.14.13.-). Catalysed by 2-octaprenyl-6-methoxyphenol hydroxylase: ubiH (NCG89_11255).
7. 2-Methoxy-6-all-trans-polyprenyl-1,4-benzoquinol => 5-Methoxy-2-methyl-3-(all-trans-polyprenyl)benzene-1,4-diol. S-Adenosyl-L-methionine + 2-Methoxy-6-all-trans-polyprenyl-1,4-benzoquinol <=> S-Adenosyl-L-homocysteine + 5-Methoxy-2-methyl-3-(all-trans-polyprenyl)benzene-1,4-diol (R09737, EC 2.1.1.201). Catalysed by demethylmenaquinone methyltransferase / 2-methoxy-6-polyprenyl-1,4-benzoquinol methylase: ubiE (NCG89_13105).
8. 5-Methoxy-2-methyl-3-(all-trans-polyprenyl)benzene-1,4-diol => 3-Demethylubiquinol. 5-Methoxy-2-methyl-3-(all-trans-polyprenyl)benzene-1,4-diol + Reduced acceptor + Oxygen <=> 3-Demethylubiquinol + Acceptor + H2O (R12067, EC 1.14.99.60). Catalysed by 3-demethoxyubiquinol 3-hydroxylase: coq7 (NCG89_05165).
9. 3-Demethylubiquinol => Ubiquinol. S-Adenosyl-L-methionine + 3-Demethylubiquinol <=> S-Adenosyl-L-homocysteine + Ubiquinol (R12657, EC 2.1.1.64). Catalysed by 2-polyprenyl-6-hydroxyphenyl methylase / 3-demethylubiquinone-9 3-methyltransferase: ubiG.

[Further reactions]
- 1,4-Dihydroxy-2-naphthoyl-CoA => 1,4-Dihydroxy-2-naphthoate. 1,4-Dihydroxy-2-naphthoyl-CoA + H2O <=> 1,4-Dihydroxy-2-naphthoate + CoA (R07262, EC 3.1.2.28). Catalysed by 1,4-dihydroxy-2-naphthoyl-CoA hydrolase: NCG89_15605.
- Demethylmenaquinol => Menaquinol. Demethylmenaquinol + S-Adenosyl-L-methionine <=> Menaquinol + S-Adenosyl-L-homocysteine (R09736, EC 2.1.1.163). Catalysed by demethylmenaquinone methyltransferase / 2-methoxy-6-polyprenyl-1,4-benzoquinol methylase: ubiE.
- Phylloquinone => Phylloquinol. Phylloquinone + NADH + H+ <=> Phylloquinol + NAD+ (R03816, EC 1.6.5.2). Catalysed by NAD(P)H dehydrogenase (quinone): NCG89_13855; NAD(P)H dehydrogenase (quinone): wrbA (NCG89_04925).
- Links 2-Polyprenyl-3-methyl-6-methoxy-1,4-benzoquinone and 2-Polyprenyl-3-methyl-5-hydroxy-6-methoxy-1,4-benzoquinone. 2-Polyprenyl-3-methyl-6-methoxy-1,4-benzoquinone + Reduced acceptor + Oxygen <=> 2-Polyprenyl-3-methyl-5-hydroxy-6-methoxy-1,4-benzoquinone + Acceptor + H2O (R08775, EC 1.14.13.-). Catalysed by 3-demethoxyubiquinol 3-hydroxylase: coq7.
- Menaquinone => Menaquinol. Menaquinone + H+ + NADH <=> Menaquinol + NAD+ (R02964, EC 1.6.5.2). Catalysed by NAD(P)H dehydrogenase (quinone): NCG89_13855; NAD(P)H dehydrogenase (quinone): wrbA.
- 2-Polyprenyl-6-methoxyphenol + Oxygen <=> 2-Polyprenyl-6-methoxy-1,4-benzoquinone + H2O (R08773, EC 1.14.13.-). Catalysed by 2-octaprenyl-6-methoxyphenol hydroxylase: ubiH.
- 2-Polyprenyl-6-methoxy-1,4-benzoquinone + S-Adenosyl-L-methionine <=> 2-Polyprenyl-3-methyl-6-methoxy-1,4-benzoquinone + S-Adenosyl-L-homocysteine (R08774). Catalysed by demethylmenaquinone methyltransferase / 2-methoxy-6-polyprenyl-1,4-benzoquinol methylase: ubiE.
